One subsystem of KBase model GCF_000013165.1, a genome-scale metabolic model of Ehrlichia sennetsu str. Miyayama: 9 reactions and 6 genes.
The model file names no subsystems; reactions are grouped by the subsystem or pathway that their identifiers have in BiGG, VMH, KEGG or MetaCyc, so a group may be only a fragment of its pathway.

reaction | equation | compartment | EC | gene rule | PMID
D-ribulose 5-phosphate formate-lyase (L-3,4-dihydroxybutan-2-one 4-phosphate-forming) | D-Ribulose5-phosphate -> Formate + H+ + 3-4-dihydroxy-2-butanone4-phosphate | cytosol | 4.1.99.12 | NSE_RS02635 and NSE_RS03025 | -
5-amino-6-(D-ribitylamino)uracil butanedionetransferase | 4--1-D-Ribitylamino-5-aminouracil + 3-4-dihydroxy-2-butanone4-phosphate <-> 2 H2O + Phosphate + H+ + 6-7-Dimethyl-8--1-D-ribityllumazine | cytosol | 2.5.1.78 | NSE_RS01630 | -
6,7-Dimethyl-8-(1-D-ribityl)lumazine:6,7-dimethyl-8-(1-D-ribityl)lumazine 2,3-butanediyltransferase | H+ + 2 6-7-Dimethyl-8--1-D-ribityllumazine -> Riboflavin + 4--1-D-Ribitylamino-5-aminouracil | cytosol | 2.5.1.9 | NSE_RS03480 | -
ATP:riboflavin 5'-phosphotransferase | ATP + Riboflavin <-> ADP + FMN + H+ | cytosol | 2.7.1.26 | NSE_RS00170 | -
ATP:FMN adenylyltransferase | ATP + FMN -> PPi + FAD | cytosol | 2.7.7.2 | NSE_RS00170 | -
GTP 7,8-8,9-dihydrolase (diphosphate-forming) | 3 H2O + GTP -> PPi + Formate + 3 H+ + 2,5-Diamino-6-(5'-phosphoribosylamino)-4-pyrimidineone | cytosol | 3.5.4.25 | NSE_RS03025 | -
2,5-Diamino-6-hydroxy-4-(5-phosphoribosylamino)-pyrimidine 2-aminohydrolase | H2O + H+ + 2,5-Diamino-6-(5'-phosphoribosylamino)-4-pyrimidineone -> NH3 + 5-Amino-6--5-phosphoribosylaminouracil | cytosol | 3.5.4.26 | NSE_RS02020 | -
5-amino-6-(5-phosphoribitylamino)uracil:NADP+ 1'-oxidoreductase | NADP + 5-Amino-6--5-phosphoribitylaminouracil <-> NADPH + H+ + 5-Amino-6--5-phosphoribosylaminouracil | cytosol | 1.1.1.193 | NSE_RS02020 | -
pyrimidine phosphatase | H2O + 5-Amino-6--5-phosphoribitylaminouracil -> Phosphate + 4--1-D-Ribitylamino-5-aminouracil | cytosol | 3.1.3.-, 3.1.3.104 | - | -

Genes: NSE_RS02635, NSE_RS03025, NSE_RS00170, NSE_RS01630, NSE_RS03480, NSE_RS02020

Subsystem: Riboflavin metabolism